MapMan bin: Phytohormone action > signalling peptides > CRP (cysteine-rich-peptide) category > EC1-peptide activity > EC1-precursor polypeptide
Species: Oropetium thomaeum
Database: MapMan bin assignment (PLAZA 5.0)
Identifier: 11.10.2.5.1
Parent bin: Phytohormone action > signalling peptides > CRP (cysteine-rich-peptide) category > EC1-peptide activity

Genes assigned to this bin (5):
Ot_Chr2_g06769, Ot_Chr2_g10699, Ot_Chr4_g01033, Ot_Chr2_g10866, Ot_Chr6_g26300
